# Pantothenate and CoA biosynthesis - Solanum lycopersicum (tomato)
KEGG pathway sly00770
Organism: Solanum lycopersicum (tomato) (Eukaryotes > Plants > Eudicots > Nightshade family)
The steps and any description are KEGG's general ones. This genome's genes are matched to them by orthology.
Class: Metabolism > Metabolism of cofactors and vitamins

## Coenzyme A biosynthesis, pantothenate => CoA (module M00120, complete in this genome)
Step 1: Pantothenate => D-4'-Phosphopantothenate. ATP + Pantothenate <=> ADP + D-4'-Phosphopantothenate (R03018, EC 2.7.1.33). Catalysed by type II pantothenate kinase: 778322.
Step 2: D-4'-Phosphopantothenate => (R)-4'-Phosphopantothenoyl-L-cysteine. ATP + D-4'-Phosphopantothenate + L-Cysteine <=> AMP + Diphosphate + (R)-4'-Phosphopantothenoyl-L-cysteine (R04230, EC 6.3.2.51). Catalysed by phosphopantothenate---cysteine ligase (ATP): 109121235, 101254283, 101259538, 112940037.
Step 3: (R)-4'-Phosphopantothenoyl-L-cysteine => Pantetheine 4'-phosphate. (R)-4'-Phosphopantothenoyl-L-cysteine <=> Pantetheine 4'-phosphate + CO2 (R03269, EC 4.1.1.36). Catalysed by phosphopantothenoylcysteine decarboxylase: 101268263, 101260558.
Step 4: Pantetheine 4'-phosphate <=> Dephospho-CoA. ATP + Pantetheine 4'-phosphate <=> Diphosphate + Dephospho-CoA (R03035, EC 2.7.7.3). Catalysed by pantetheine-phosphate adenylyltransferase: 101267963.
Step 5: Dephospho-CoA => CoA. ATP + Dephospho-CoA <=> ADP + CoA (R00130, EC 2.7.1.24). Catalysed by dephospho-CoA kinase: 101256544.

## Pyrimidine degradation, uracil => beta-alanine, thymine => 3-aminoisobutanoate (module M00046, complete in this genome)
Step 1: Uracil <=> 5,6-Dihydrouracil. 5,6-Dihydrouracil + NADP+ <=> Uracil + NADPH + H+ (R00978, EC 1.3.1.2). Catalysed by dihydropyrimidine dehydrogenase (NADP+): PYD1A (543719).
Step 2: 5,6-Dihydrouracil => 3-Ureidopropionate. 5,6-Dihydrouracil + H2O <=> 3-Ureidopropionate (R02269, EC 3.5.2.2). Catalysed by dihydropyrimidinase: 101261880.
Step 3: 3-Ureidopropionate => beta-Alanine. 3-Ureidopropionate + H2O <=> beta-Alanine + CO2 + Ammonia (R00905, EC 3.5.1.6). Catalysed by beta-ureidopropionase: 101267567.
Step 4: New starting compound: Thymine => (R)-5,6-Dihydrothymine. (R)-5,6-Dihydrothymine + NADP+ <=> Thymine + NADPH + H+ (R01415, EC 1.3.1.2). Catalysed by dihydropyrimidine dehydrogenase (NADP+): PYD1A.
Step 5: (R)-5,6-Dihydrothymine => (R)-3-Ureidoisobutyrate. (R)-5,6-Dihydrothymine + H2O <=> (R)-3-Ureidoisobutyrate (R03055, EC 3.5.2.2). Catalysed by dihydropyrimidinase: 101261880.
Step 6: (R)-3-Ureidoisobutyrate => (R)-3-Amino-2-methylpropanoate. (R)-3-Ureidoisobutyrate + H2O <=> (R)-3-Amino-2-methylpropanoate + CO2 + Ammonia (R04666, EC 3.5.1.6). Catalysed by beta-ureidopropionase: 101267567.

## Pantothenate biosynthesis, 2-oxoisovalerate/spermine => pantothenate (module M00913, partly present)
Step 1: 3-Methyl-2-oxobutanoic acid => 2-Dehydropantoate. 5,10-Methylenetetrahydrofolate + 3-Methyl-2-oxobutanoic acid + H2O <=> Tetrahydrofolate + 2-Dehydropantoate (R01226, EC 2.1.2.11). Catalysed by 3-methyl-2-oxobutanoate hydroxymethyltransferase: 101263146.
Step 2: 2-Dehydropantoate <=> (R)-Pantoate. Reaction R02472. No gene is listed for this step.
Step 3: New starting compound: Spermine => 3-Aminopropanal. Spermine + Oxygen + H2O <=> Spermidine + 3-Aminopropanal + Hydrogen peroxide (R09076, EC 1.5.3.17). Catalysed by polyamine oxidase: 101264170, 101252005, 101258232, 101260014.
Step 4: 3-Aminopropanal => beta-Alanine. 3-Aminopropanal + NAD+ + H2O <=> beta-Alanine + NADH + H+ (R00904, EC 1.2.1.3). Catalysed by aldehyde dehydrogenase (NAD+): 104645747, 101247085, ALDH2B7a (101250104), ALD3H1 (101262822), ADH3F1a (101267634), 101250474, ADH2B7d (101254485), 101257095, 112940646.
Step 5: (R)-Pantoate + beta-Alanine => Pantothenate. ATP + (R)-Pantoate + beta-Alanine <=> AMP + Diphosphate + Pantothenate (R02473, EC 6.3.2.1). Catalysed by pantoate--beta-alanine ligase: 101260172.

## Further reactions
  L-Valine <=> 3-Methyl-2-oxobutanoic acid. L-Valine + 2-Oxoglutarate <=> 3-Methyl-2-oxobutanoic acid + L-Glutamate (R01214, EC 2.6.1.42). Catalysed by branched-chain amino acid aminotransferase: 101261313, 101245812, 101251085, 101253875, 101265804, 101254608.
  Pantetheine 4'-phosphate <=> Dephospho-CoA. Dephospho-CoA + H2O <=> Pantetheine 4'-phosphate + AMP (R03036, EC 3.6.1.9). Catalysed by ectonucleotide pyrophosphatase/phosphodiesterase family member 1/3: 101247040.
  CoA + Apo-[acyl-carrier protein] => Acyl-carrier protein + Adenosine 3',5'-bisphosphate. CoA + Apo-[acyl-carrier protein] <=> Adenosine 3',5'-bisphosphate + Acyl-carrier protein (R01625, EC 2.7.8.-). Catalysed by 4'-phosphopantetheinyl transferase: 101250620, 101246107.
  Pyruvate => (S)-2-Acetolactate. (S)-2-Acetolactate + CO2 <=> 2 Pyruvate (R00226, EC 2.2.1.6). Catalysed by acetolactate synthase I/II/III large subunit: 101247891, 101268696, 101254112; acetolactate synthase I/III small subunit: 101265999, 101252944.
  (S)-2-Acetolactate => (R)-2,3-Dihydroxy-3-methylbutanoate. (R)-2,3-Dihydroxy-3-methylbutanoate + NADP+ <=> (S)-2-Acetolactate + NADPH + H+ (R04439, EC 1.1.1.86). Catalysed by ketol-acid reductoisomerase: 101257242, 101261134.
  (R)-2,3-Dihydroxy-3-methylbutanoate => 3-Methyl-2-oxobutanoic acid. (R)-2,3-Dihydroxy-3-methylbutanoate <=> 3-Methyl-2-oxobutanoic acid + H2O (R04441, EC 4.2.1.9). Catalysed by dihydroxy-acid dehydratase: 101246533, 101264707.
  Pantetheine => Pantetheine 4'-phosphate. ATP + Pantetheine <=> ADP + Pantetheine 4'-phosphate (R02971, EC 2.7.1.33). Catalysed by type II pantothenate kinase: 778322.
  N-((R)-Pantothenoyl)-L-cysteine => (R)-4'-Phosphopantothenoyl-L-cysteine. ATP + N-((R)-Pantothenoyl)-L-cysteine <=> ADP + (R)-4'-Phosphopantothenoyl-L-cysteine (R04391, EC 2.7.1.33). Catalysed by type II pantothenate kinase: 778322.

## Modules complete in this genome
  Valine/isoleucine biosynthesis, pyruvate => valine / 2-oxobutanoate => isoleucine (M00019)
  Pyrimidine degradation, uracil => beta-alanine, thymine => 3-aminoisobutanoate (M00046)
  Coenzyme A biosynthesis, pantothenate => CoA (M00120)
